Phospholipid metabolism in Aquipseudomonas alcaligenes NBRC 14159

Class: Lipid metabolism. Proteins placed by automatic annotation (unreviewed entries).

Member: acyl phosphate:glycerol-3-phosphate acyltransferase (EC 2.3.1.275). Genes: plsY (PA6_037_00460, U3BCB4)
  an acyl phosphate + sn-glycerol 3-phosphate = a 1-acyl-sn-glycero-3-phosphate + phosphate [RHEA:34075]
Member: phosphate acyltransferase (EC 2.3.1.274). Genes: plsX (PA6_011_00190, U2ZLN4)
  a fatty acyl-[ACP] + phosphate = an acyl phosphate + holo-[ACP] [RHEA:42292]
